A KEGG organism pathway
Organism: Xanthobacter dioxanivorans (Prokaryotes > Bacteria > Alphaproteobacteria > Xanthobacter)
Projected from a reference pathway through KEGG orthologs, so not all of it need apply to this organism.

[Reaction sequence 1]
1. D-Fructose 6-phosphate <=> D-Mannose 6-phosphate. D-Mannose 6-phosphate <=> D-Fructose 6-phosphate (R00772, EC 5.3.1.8). Catalysed by mannose-1-phosphate guanylyltransferase / mannose-6-phosphate isomerase: EZH22_23210.
2. D-Mannose 6-phosphate <=> D-Mannose 1-phosphate (R01818, EC 5.4.2.8). Catalysed by phosphomannomutase / phosphoglucomutase: EZH22_05425.
3. D-Mannose 1-phosphate => GDP-mannose. GTP + D-Mannose 1-phosphate <=> Diphosphate + GDP-mannose (R00885, EC 2.7.7.13). Catalysed by mannose-1-phosphate guanylyltransferase: EZH22_23420; mannose-1-phosphate guanylyltransferase / mannose-6-phosphate isomerase: EZH22_23210.

[Further reactions]
  GDP-mannose => GDP-4-dehydro-6-deoxy-D-mannose. GDP-mannose <=> GDP-4-dehydro-6-deoxy-D-mannose + H2O (R00888, EC 4.2.1.47). Catalysed by GDPmannose 4,6-dehydratase: gmd (EZH22_23245), gmd (EZH22_23635).
  D-Fructose 1,6-bisphosphate => D-Fructose 6-phosphate. D-Fructose 1,6-bisphosphate + H2O <=> D-Fructose 6-phosphate + Orthophosphate (R00762, EC 3.1.3.11). Catalysed by fructose-1,6-bisphosphatase I: EZH22_23930; fructose-1,6-bisphosphatase II / sedoheptulose-1,7-bisphosphatase: glpX (EZH22_18085).
  D-Fructose 1,6-bisphosphate <=> D-Glyceraldehyde 3-phosphate. D-Fructose 1,6-bisphosphate <=> Glycerone phosphate + D-Glyceraldehyde 3-phosphate (R01068, EC 4.1.2.13). Catalysed by fructose-bisphosphate aldolase, class I: EZH22_03035; fructose-bisphosphate aldolase, class II: EZH22_07000.
  D-Glyceraldehyde 3-phosphate <=> Glycerone phosphate (R01015, EC 5.3.1.1). Catalysed by triosephosphate isomerase (TIM): EZH22_20730.
  D-Fructose 1-phosphate <=> Glycerone phosphate + D-Glyceraldehyde (R02568, EC 4.1.2.13). Catalysed by fructose-bisphosphate aldolase, class I: EZH22_03035; fructose-bisphosphate aldolase, class II: EZH22_07000.
  D-Mannose => D-Mannose 6-phosphate. Protein N(pi)-phospho-L-histidine + D-Mannose <=> Protein histidine + D-Mannose 6-phosphate (R02630, EC 2.7.1.191). Catalysed by mannose PTS system EIIA component: EZH22_13875.
  2-Dehydro-3-deoxy-L-rhamnonate => 2,4-Diketo-3-deoxy-L-fuconate. 2-Dehydro-3-deoxy-L-rhamnonate + NAD+ <=> 2,4-Diketo-3-deoxy-L-fuconate + NADH + H+ (R11339, EC 1.1.1.401). Catalysed by 2-dehydro-3-deoxy-L-rhamnonate dehydrogenase (NAD+): EZH22_08125, EZH22_12750.
  2,4-Diketo-3-deoxy-L-fuconate => (S)-Lactate. 2,4-Diketo-3-deoxy-L-fuconate + H2O <=> (S)-Lactate + Pyruvate (R10691, EC 3.7.1.26). Catalysed by 2,4-didehydro-3-deoxy-L-rhamnonate hydrolase: EZH22_00025, EZH22_22915.
  D-Sorbitol <=> D-Fructose. D-Sorbitol + NAD+ <=> D-Fructose + NADH + H+ (R00875, EC 1.1.1.-). Catalysed by galactitol 2-dehydrogenase / sorbitol dehydrogenase: EZH22_02050.
  2-Dehydro-3-deoxy-L-fuconate => 2,4-Diketo-3-deoxy-L-fuconate. 2-Dehydro-3-deoxy-L-fuconate + NAD+ <=> 2,4-Diketo-3-deoxy-L-fuconate + NADH + H+ (R10690, EC 1.1.1.434). Catalysed by 2-dehydro-3-deoxy-L-fuconate 4-dehydrogenase: EZH22_04560.

The pathway described above: Fructose and mannose metabolism - Xanthobacter dioxanivorans
KEGG pathway xdi00051
Class: Metabolism > Carbohydrate metabolism

[Modules complete in this genome]
  GDP-Man biosynthesis, Fru-6P => GDP-Man (M01000)
